MapMan bin: Vesicle trafficking > exocytic trafficking > Exocyst complex > component EXO70
Species: Calamus simplicifolius
Database: MapMan bin assignment (PLAZA 5.0)
Identifier: 22.5.1.1
Parent bin: Vesicle trafficking > exocytic trafficking > Exocyst complex

Genes assigned to this bin (29):
CALSI_Maker00008615, CALSI_Maker00023814, CALSI_Maker00011119, CALSI_Maker00005823, CALSI_Maker00021327, CALSI_Maker00041643, CALSI_Maker00033410, CALSI_Maker00044826, CALSI_Maker00030295, CALSI_Maker00028502, CALSI_Maker00030279, CALSI_Maker00013175, CALSI_Maker00042528, CALSI_Maker00003396, CALSI_Maker00041819, CALSI_Maker00021320, CALSI_Maker00033581, CALSI_Maker00004488, CALSI_Maker00021309, CALSI_Maker00009502, CALSI_Maker00036447, CALSI_Maker00029647, CALSI_Maker00019891, CALSI_Maker00015189, CALSI_Maker00012078,
CALSI_Maker00028500, CALSI_Maker00008292, CALSI_Maker00021545, CALSI_Maker00021314
